16S rRNA modification in Candidatus Moranella endobia PCVAL

Genome GCF_000364725.1 (Gammaproteobacteria); 6 of 16 orthologous groups present.

- RsmA, 16S rRNA A1518 and A1519 N6-dimethyltransferase RsmA/KsgA/DIM1 (COG0030; EC 2.1.1.182): MPC_RS01750 (WP_015580534.1, 270 aa)
- RsmD, 16S rRNA G966 N2-methylase RsmD (COG0742; EC 2.1.1.171): MPC_RS00780 (WP_013975708.1, 207 aa)
- RmsH, 16S rRNA C1402 N4-methylase RsmH (COG0275; EC 2.1.1.199): MPC_RS00220 (WP_015580461.1, 317 aa)
- RimM, 16S rRNA maturation factor RimM (COG0806): MPC_RS00755 (WP_013975703.1, 182 aa)
- YbeY, 16S rRNA maturation RNase YbeY (COG0319): MPC_RS00570 (WP_013975673.1, 154 aa)
- RlmE, 16S rRNA U1369 methylase RlmE/FtsJ (COG0293): MPC_RS00660 (WP_013975686.1, 209 aa)
Not found in this genome: RsmB (COG0144), RsmC (COG2813), RsmE (COG1385), RsmG (COG0357), RsmI (COG0313), RsuA (COG1187), IMP4 (COG2136), Nop10 (COG2260), Tsr3 (COG2042), GAR1 (COG3277)
